Pathway: Arginine biosynthesis - Bacteroides uniformis
KEGG pathway bun00220
Organism: Bacteroides uniformis (Prokaryotes > Bacteria > Bacteroidota > Bacteroides)
Derived from the reference map by orthology, which does not show that the pathway is active here.
Class: Metabolism > Amino acid metabolism

[Arginine biosynthesis, glutamate => acetylcitrulline => arginine (module M00845, partly present)]
1) L-Glutamate => N-Acetyl-L-glutamate. Reaction R00259. No gene is listed for this step.
2) N-Acetyl-L-glutamate => N-Acetyl-L-glutamate 5-phosphate. ATP + N-Acetyl-L-glutamate <=> ADP + N-Acetyl-L-glutamate 5-phosphate (R02649, EC 2.7.2.8). Catalysed by acetylglutamate kinase: argB (Bun01g_10100).
3) N-Acetyl-L-glutamate 5-phosphate => N-Acetyl-L-glutamate 5-semialdehyde. N-Acetyl-L-glutamate 5-semialdehyde + Orthophosphate + NADP+ <=> N-Acetyl-L-glutamate 5-phosphate + NADPH + H+ (R03443, EC 1.2.1.38). Catalysed by N-acetyl-gamma-glutamyl-phosphate reductase: argC (Bun01g_03020).
4) N-Acetyl-L-glutamate 5-semialdehyde => N-Acetylornithine. N-Acetylornithine + 2-Oxoglutarate <=> N-Acetyl-L-glutamate 5-semialdehyde + L-Glutamate (R02283, EC 2.6.1.11). Catalysed by acetylornithine/N-succinyldiaminopimelate aminotransferase: Bun01g_03030.
5) N-Acetylornithine + Carbamoyl phosphate => N-Acetyl-L-citrulline. Reaction R07245. No gene is listed for this step.
6) N-Acetyl-L-citrulline => L-Citrulline. N-Acetyl-L-citrulline + H2O <=> Acetate + L-Citrulline (R09107, EC 3.5.1.16). Catalysed by acetylornithine deacetylase: Bun01g_04290.
7) L-Citrulline + L-Aspartate => N-(L-Arginino)succinate. ATP + L-Citrulline + L-Aspartate <=> AMP + Diphosphate + N-(L-Arginino)succinate (R01954, EC 6.3.4.5). Catalysed by argininosuccinate synthase: Bun01g_03000.
8) N-(L-Arginino)succinate => L-Arginine + Fumarate. N-(L-Arginino)succinate <=> Fumarate + L-Arginine (R01086, EC 4.3.2.1). Catalysed by argininosuccinate lyase: argH (Bun01g_03080).

[Ornithine-ammonia cycle (module M00978, partly present)]
1) Ammonia => L-Glutamine. ATP + L-Glutamate + Ammonia <=> ADP + Orthophosphate + L-Glutamine (R00253, EC 6.3.1.2). Catalysed by glutamine synthetase: Bun01g_29300, Bun01g_31990, glnA (Bun01g_36490).
2) L-Glutamine => Carbamoyl phosphate. 2 ATP + L-Glutamine + HCO3- + H2O <=> 2 ADP + Orthophosphate + L-Glutamate + Carbamoyl phosphate (R00575, EC 6.3.5.5). Catalysed by carbamoyl-phosphate synthase large subunit: Bun01g_01670, Bun01g_28840; carbamoyl-phosphate synthase small subunit: carA (Bun01g_28850).
3) Carbamoyl phosphate => L-Citrulline. Reaction R01398. No gene is listed for this step.
4) L-Citrulline => N-(L-Arginino)succinate. Reaction R01954 (Bun01g_03000), as in step 7 of module M00845.
5) N-(L-Arginino)succinate => L-Arginine. Reaction R01086 (argH), as in step 8 of module M00845.
6) L-Arginine => CO2 + Ammonia. Reaction R13308. No gene is listed for this step.

[Further reactions]
- N-Acetylornithine => L-Ornithine. N-Acetylornithine + H2O <=> Acetate + L-Ornithine (R00669, EC 3.5.1.16). Catalysed by acetylornithine deacetylase: Bun01g_04290.
- L-Glutamate <=> Ammonia. L-Glutamate + NADP+ + H2O <=> 2-Oxoglutarate + Ammonia + NADPH + H+ (R00248, EC 1.4.1.4). Catalysed by glutamate dehydrogenase (NADP+): gdhA (Bun01g_36810), gdhB (Bun01g_37100).
- L-Glutamine => Ammonia. L-Glutamine + H2O <=> L-Glutamate + Ammonia (R00256, EC 3.5.1.2, 6.3.5.5). Catalysed by glutaminase: glsA (Bun01g_30480); carbamoyl-phosphate synthase large subunit: Bun01g_01670, Bun01g_28840; carbamoyl-phosphate synthase small subunit: carA.
- 2-Oxoglutarate => L-Glutamate. L-Aspartate + 2-Oxoglutarate <=> Oxaloacetate + L-Glutamate (R00355, EC 2.6.1.1). Catalysed by aspartate aminotransferase: Bun01g_02040, Bun01g_30160.
